Chromatin organisation > DNA methylation > ROS1-mediated DNA demethylation > regulatory factor (MEM1)
Saccharum spontaneum, MapMan bin assignment (PLAZA 5.0)

Identifier: 12.5.3.3
Parent bin: Chromatin organisation > DNA methylation > ROS1-mediated DNA demethylation

Genes assigned to this bin (3):
- Sspon.03G0011800-1A
- Sspon.03G0011800-3C
- Sspon.03G0011800-2B
